A KEGG organism pathway
Organism: Kibdelosporangium phytohabitans (Prokaryotes > Bacteria > Actinomycetota > Kibdelosporangium)
Projected from a reference pathway through KEGG orthologs, so not all of it need apply to this organism.

Reaction sequence 1:
1) L-Aspartate => 4-Phospho-L-aspartate. ATP + L-Aspartate <=> ADP + 4-Phospho-L-aspartate (R00480, EC 2.7.2.4). Catalysed by aspartate kinase: AOZ06_01425, AOZ06_26650.
2) 4-Phospho-L-aspartate => L-Aspartate 4-semialdehyde. L-Aspartate 4-semialdehyde + Orthophosphate + NADP+ <=> 4-Phospho-L-aspartate + NADPH + H+ (R02291, EC 1.2.1.11). Catalysed by aspartate-semialdehyde dehydrogenase: AOZ06_01430.
3) L-Aspartate 4-semialdehyde <=> L-Homoserine. L-Homoserine + NAD+ <=> L-Aspartate 4-semialdehyde + NADH + H+ (R01773, EC 1.1.1.3). Catalysed by homoserine dehydrogenase: AOZ06_46505. Alternatively: L-Homoserine + NADP+ <=> L-Aspartate 4-semialdehyde + NADPH + H+ (R01775, EC 1.1.1.3). Catalysed by homoserine dehydrogenase: AOZ06_46505.
4) L-Homoserine => O-Phospho-L-homoserine. ATP + L-Homoserine <=> ADP + O-Phospho-L-homoserine (R01771, EC 2.7.1.39). Catalysed by homoserine kinase: AOZ06_46495.
5) O-Phospho-L-homoserine => L-Threonine. O-Phospho-L-homoserine + H2O <=> L-Threonine + Orthophosphate (R01466, EC 4.2.3.1). Catalysed by threonine synthase: AOZ06_11780, AOZ06_46500.

Reaction sequence 2:
1) L-Aspartate => 4-Phospho-L-aspartate. Reaction R00480 (AOZ06_01425, AOZ06_26650), as in step 1 of reaction sequence 1.
2) 4-Phospho-L-aspartate => L-Aspartate 4-semialdehyde. Reaction R02291 (AOZ06_01430), as in step 2 of reaction sequence 1.
3) L-Aspartate 4-semialdehyde => L-2,4-Diaminobutanoate. L-Glutamate + L-Aspartate 4-semialdehyde <=> 2-Oxoglutarate + L-2,4-Diaminobutanoate (R06977, EC 2.6.1.76). Catalysed by diaminobutyrate-2-oxoglutarate transaminase: AOZ06_02515, AOZ06_26640.
4) L-2,4-Diaminobutanoate => N(gamma)-Acetyldiaminobutyrate. L-2,4-Diaminobutanoate + Acetyl-CoA <=> N(gamma)-Acetyldiaminobutyrate + CoA (R06978, EC 2.3.1.178). Catalysed by L-2,4-diaminobutyric acid acetyltransferase: AOZ06_02510.
5) N(gamma)-Acetyldiaminobutyrate => Ectoine. N(gamma)-Acetyldiaminobutyrate <=> H2O + Ectoine (R06979, EC 4.2.1.108). Catalysed by L-ectoine synthase: ectC (AOZ06_02520), AOZ06_21730, AOZ06_22110, AOZ06_42065.

Reaction sequence 3:
1) 3-Phospho-D-glycerate <=> 3-Phosphonooxypyruvate. 3-Phospho-D-glycerate + NAD+ <=> 3-Phosphonooxypyruvate + NADH + H+ (R01513, EC 1.1.1.95). Catalysed by D-3-phosphoglycerate dehydrogenase / 2-oxoglutarate reductase: AOZ06_45325.
2) 3-Phosphonooxypyruvate <=> O-Phospho-L-serine. O-Phospho-L-serine + 2-Oxoglutarate <=> 3-Phosphonooxypyruvate + L-Glutamate (R04173, EC 2.6.1.52). Catalysed by phosphoserine aminotransferase: AOZ06_03255.
3) O-Phospho-L-serine => L-Serine. O-Phospho-L-serine + H2O <=> L-Serine + Orthophosphate (R00582, EC 3.1.3.3). Catalysed by phosphoserine phosphatase: AOZ06_09700, AOZ06_40085.

Reaction sequence 4:
1) Choline => Betaine aldehyde. Choline + Acceptor <=> Betaine aldehyde + Reduced acceptor (R01025, EC 1.1.99.1). Catalysed by choline dehydrogenase: AOZ06_00340.
2) Betaine aldehyde => Betaine. Betaine aldehyde + NAD+ + H2O <=> Betaine + NADH + 2 H+ (R02565, EC 1.2.1.8). Catalysed by betaine-aldehyde dehydrogenase: AOZ06_14715, AOZ06_34125, AOZ06_36600. Alternatively: Betaine aldehyde + NADP+ + H2O <=> Betaine + NADPH + 2 H+ (R02566, EC 1.2.1.8). Catalysed by betaine-aldehyde dehydrogenase: AOZ06_14715, AOZ06_34125, AOZ06_36600.

Reaction sequence 5:
1) Glycine + Lipoylprotein <=> [Protein]-S8-aminomethyldihydrolipoyllysine + CO2 (R03425, EC 1.4.4.2). Catalysed by glycine cleavage system P protein (glycine dehydrogenase): AOZ06_32880.
2) [Protein]-S8-aminomethyldihydrolipoyllysine + Tetrahydrofolate <=> Dihydrolipoylprotein + 5,10-Methylenetetrahydrofolate + Ammonia (R04125, EC 2.1.2.10). Catalysed by glycine cleavage system T protein (aminomethyltransferase): AOZ06_13380.
3) Dihydrolipoylprotein => Lipoylprotein. Dihydrolipoylprotein + NAD+ <=> Lipoylprotein + NADH + H+ (R03815, EC 1.8.1.4). Catalysed by dihydrolipoyl dehydrogenase: AOZ06_09525, AOZ06_13360.
4) From the substrate of step 2: Glycine + Tetrahydrofolate => Ammonia + 5,10-Methylenetetrahydrofolate. Glycine + Tetrahydrofolate + NAD+ <=> 5,10-Methylenetetrahydrofolate + Ammonia + CO2 + NADH + H+ (R01221, EC 1.4.1.27). Catalysed by glycine cleavage system P protein (glycine dehydrogenase): AOZ06_32880; dihydrolipoyl dehydrogenase: AOZ06_09525, AOZ06_13360; glycine cleavage system T protein (aminomethyltransferase): AOZ06_13380; glycine cleavage system H protein: AOZ06_32905.

Reaction sequence 6:
1) L-Serine + L-Homocysteine => L-Cystathionine. L-Serine + L-Homocysteine <=> L-Cystathionine + H2O (R01290, EC 4.2.1.22). Catalysed by cystathionine beta-synthase: AOZ06_06205, AOZ06_29815.
2) L-Cystathionine <=> L-Cysteine. L-Cystathionine + H2O <=> L-Cysteine + Ammonia + 2-Oxobutanoate (R01001, EC 4.4.1.1). Catalysed by cystathionine gamma-lyase: AOZ06_45210.

Reaction sequence 7 (genes listed for only part of it):
1) Betaine => N,N-Dimethylglycine. Reaction R13016. No gene is listed for this step.
2) N,N-Dimethylglycine => Sarcosine. N,N-Dimethylglycine + Tetrahydrofolate + Oxygen <=> Sarcosine + 5,10-Methylenetetrahydrofolate + Hydrogen peroxide (R01564, EC 1.5.3.10). Catalysed by dimethylglycine oxidase: AOZ06_00305.
3) Sarcosine => Glycine. Sarcosine + H2O + Oxygen <=> Glycine + Formaldehyde + Hydrogen peroxide (R00610, EC 1.5.3.1). Catalysed by sarcosine oxidase, subunit alpha: AOZ06_00290; sarcosine oxidase, subunit beta: AOZ06_00300; sarcosine oxidase, subunit delta: AOZ06_00295; sarcosine oxidase, subunit gamma: AOZ06_00285. Alternatively: Sarcosine + Tetrahydrofolate + Oxygen <=> Glycine + 5,10-Methylenetetrahydrofolate + Hydrogen peroxide (R12967, EC 1.5.3.24). Catalysed by sarcosine oxidase, subunit alpha: AOZ06_00290; sarcosine oxidase, subunit beta: AOZ06_00300; sarcosine oxidase, subunit delta: AOZ06_00295; sarcosine oxidase, subunit gamma: AOZ06_00285.
4) Glycine <=> L-Serine. 5,10-Methylenetetrahydrofolate + Glycine + H2O <=> Tetrahydrofolate + L-Serine (R00945, EC 2.1.2.1). Catalysed by glycine hydroxymethyltransferase: glyA (AOZ06_02105), AOZ06_15575, AOZ06_46420.
5) L-Serine => Pyruvate. L-Serine <=> Pyruvate + Ammonia (R00220, EC 4.3.1.17, 4.3.1.19). Catalysed by L-serine dehydratase: AOZ06_15580; threonine dehydratase: AOZ06_02590, AOZ06_19460, AOZ06_19600, AOZ06_24155, AOZ06_38230, AOZ06_48700.

Further reactions:
* L-2,4-Diaminobutanoate => 1,3-Diaminopropane. L-2,4-Diaminobutanoate <=> 1,3-Diaminopropane + CO2 (R07650, EC 4.1.1.86). Catalysed by L-2,4-diaminobutyrate decarboxylase: AOZ06_15130.
* Ectoine => 5-Hydroxyectoine. Ectoine + 2-Oxoglutarate + Oxygen <=> 5-Hydroxyectoine + Succinate + CO2 (R08050, EC 1.14.11.55). Catalysed by ectoine hydroxylase: AOZ06_02525.
* L-Threonine <=> Glycine. L-Threonine <=> Glycine + Acetaldehyde (R00751, EC 4.1.2.48). Catalysed by threonine aldolase: AOZ06_41530, AOZ06_51805.
* Glycine <=> L-2-Amino-3-oxobutanoic acid. Acetyl-CoA + Glycine <=> CoA + L-2-Amino-3-oxobutanoic acid (R00371, EC 2.3.1.29). Catalysed by glycine C-acetyltransferase: AOZ06_09545.
* Glycine <=> Glyoxylate. Glycine + 2-Oxoglutarate <=> Glyoxylate + L-Glutamate (R00372, EC 2.6.1.44). Catalysed by alanine-glyoxylate transaminase / serine-glyoxylate transaminase / serine-pyruvate transaminase: AOZ06_46875.
* Glycine => Guanidinoacetate. L-Arginine + Glycine <=> L-Ornithine + Guanidinoacetate (R00565, EC 2.1.4.1). Catalysed by glycine amidinotransferase: AOZ06_16915.
* Glycine <=> L-Allothreonine. L-Allothreonine <=> Glycine + Acetaldehyde (R06171, EC 4.1.2.48). Catalysed by threonine aldolase: AOZ06_41530, AOZ06_51805.
* L-Allothreonine => L-2-Amino-3-oxobutanoic acid. L-Allothreonine + NADP+ <=> L-2-Amino-3-oxobutanoic acid + NADPH + H+ (R10851, EC 1.1.1.381). Catalysed by 3-hydroxy acid dehydrogenase / malonic semialdehyde reductase: AOZ06_11020.
* L-Threonine => 2-Oxobutanoate. L-Threonine <=> 2-Oxobutanoate + Ammonia (R00996, EC 4.3.1.19). Catalysed by threonine dehydratase: AOZ06_02590, AOZ06_19460, AOZ06_19600, AOZ06_24155, AOZ06_38230, AOZ06_48700.
* L-Threonine => L-2-Amino-3-oxobutanoic acid. L-Threonine + NAD+ <=> L-2-Amino-3-oxobutanoic acid + NADH + H+ (R01465, EC 1.1.1.103). Catalysed by threonine 3-dehydrogenase: tdh (AOZ06_09540).
* L-Serine <=> Hydroxypyruvate. L-Serine + Pyruvate <=> Hydroxypyruvate + L-Alanine (R00585, EC 2.6.1.51). Catalysed by alanine-glyoxylate transaminase / serine-glyoxylate transaminase / serine-pyruvate transaminase: AOZ06_46875.
* L-Serine <=> Glycine. L-Serine + Glyoxylate <=> Hydroxypyruvate + Glycine (R00588, EC 2.6.1.45). Catalysed by alanine-glyoxylate transaminase / serine-glyoxylate transaminase / serine-pyruvate transaminase: AOZ06_46875.
* L-Serine <=> D-Serine (R00589, EC 5.1.1.10). Catalysed by amino-acid racemase: AOZ06_30830.
* L-Serine => L-Cysteine. L-Serine + Hydrogen sulfide <=> L-Cysteine + H2O (R00891, EC 4.2.1.22). Catalysed by cystathionine beta-synthase: AOZ06_06205, AOZ06_29815.
* L-Serine => Phosphatidylserine. CDP-diacylglycerol + L-Serine <=> CMP + Phosphatidylserine (R01800, EC 2.7.8.8). Catalysed by CDP-diacylglycerol---serine O-phosphatidyltransferase: AOZ06_02710.
* L-Serine => L-Tryptophan. L-Serine + Indoleglycerol phosphate <=> L-Tryptophan + D-Glyceraldehyde 3-phosphate + H2O (R02722, EC 4.2.1.20). Catalysed by tryptophan synthase alpha chain: AOZ06_21680, AOZ06_22115, AOZ06_42070, AOZ06_43335; tryptophan synthase beta chain: AOZ06_21685, AOZ06_43340; tryptophan synthase beta chain: AOZ06_21745, AOZ06_22095.
* D-Glycerate => 2-Phospho-D-glycerate. D-Glycerate + ATP <=> 2-Phospho-D-glycerate + ADP (R08572, EC 2.7.1.165). Catalysed by glycerate 2-kinase: AOZ06_46860.
* 2-Phospho-D-glycerate <=> 3-Phospho-D-glycerate (R01518, EC 5.4.2.11). Catalysed by 2,3-bisphosphoglycerate-dependent phosphoglycerate mutase: AOZ06_50595; 2,3-bisphosphoglycerate-dependent phosphoglycerate mutase: AOZ06_09565, AOZ06_27725.

Compounds on the reference map, across all species:
CO2; Ammonia; Pyruvate; Glycine; Glyoxylate; L-Aspartate; L-Serine; L-Tryptophan; L-Cysteine; Tetrahydrofolate; 2-Oxobutanoate; Choline; 5,10-Methylenetetrahydrofolate; Hydroxypyruvate; L-Threonine; 3-Phospho-D-glycerate; Sarcosine; D-Glycerate; L-Homoserine; Creatine; 5-Aminolevulinate; L-Aspartate 4-semialdehyde; Methylglyoxal; Betaine aldehyde; Guanidinoacetate; 2-Phospho-D-glycerate; Betaine; D-Serine; 1,3-Diaminopropane; O-Phospho-L-serine; N,N-Dimethylglycine; O-Phospho-L-homoserine; [Protein]-S8-aminomethyldihydrolipoyllysine; Aminoacetone; Lipoylprotein; L-Cystathionine; Phosphatidylserine; Dihydrolipoylprotein; 4-Phospho-L-aspartate; (R)-1-Aminopropan-2-ol; 3-Phosphonooxypyruvate; L-2,4-Diaminobutanoate; L-2-Amino-3-oxobutanoic acid; L-Allothreonine; Ectoine; N(gamma)-Acetyldiaminobutyrate; 5-Hydroxyectoine; N(alpha)-Acetyl-L-2,4-diaminobutyrate

This pathway is Glycine, serine and threonine metabolism - Kibdelosporangium phytohabitans.
KEGG pathway kphy00260
Class: Metabolism > Amino acid metabolism

Serine is derived from 3-phospho-D-glycerate, an intermediate of glycolysis, and glycine is derived from serine. Threonine is an essential amino acid, which animals cannot synthesize. In bacteria and plants, threonine is derived from aspartate.

Modules complete in this genome:
* Serine biosynthesis, glycerate-3P => serine (M00020)
* Ectoine biosynthesis, aspartate => ectoine (M00033)
* Cysteine biosynthesis, homocysteine + serine => cysteine (M00338)
* Threonine biosynthesis, aspartate => homoserine => threonine (M00018)
* Betaine biosynthesis, choline => betaine (M00555)
* Glycine cleavage system (M00621)

Related pathways:
* Glycolysis / Gluconeogenesis; Citrate cycle (TCA cycle); Purine metabolism; Alanine, aspartate and glutamate metabolism; Cysteine and methionine metabolism; Valine, leucine and isoleucine biosynthesis; Lysine biosynthesis; Arginine and proline metabolism; Cyanoamino acid metabolism; D-Amino acid metabolism; Glycerophospholipid metabolism; Sphingolipid metabolism; Pyruvate metabolism; Glyoxylate and dicarboxylate metabolism; Propanoate metabolism; Methane metabolism; Porphyrin metabolism; Sulfur metabolism
